EMBL GEMs Desulfosarcina cetonica JCM 12296: Arginine and proline metabolism
Organism: Desulfosarcina cetonica JCM 12296
26 reactions and 23 genes.
The model file names no subsystems; reactions are grouped by the subsystem or pathway that their identifiers have in BiGG, VMH, KEGG or MetaCyc, so a group may be only a fragment of its pathway.

reaction | equation | compartment | EC | gene rule | PMID
ACODA: Acetylornithine deacetylase | N2-Acetyl-L-ornithine + H2O → Acetate + Ornithine | cytosol | 3.5.1.16 | WP_054690035.1 | -
ORNTA: Ornithine transaminase | 2-Oxoglutarate + Ornithine → L-Glutamate + L-Glutamate 5-semialdehyde | cytosol | 2.6.1.13 | WP_054695015.1 or WP_054697441.1 | -
G5SADs: L-glutamate 5-semialdehyde dehydratase (spontaneous) | L-Glutamate 5-semialdehyde → 1-Pyrroline-5-carboxylate + H+ + H2O | cytosol | - | none (spontaneous) | -
P5CD: 1-pyrroline-5-carboxylate dehydrogenase | 1-Pyrroline-5-carboxylate + 2 H2O + NAD+ → L-Glutamate + H+ + NADH | cytosol | 1.5.1.12 | WP_083455834.1 | -
ACGS: N-acetylglutamate synthase | Acetyl-CoA + L-Glutamate → N-Acetyl-L-glutamate + CoA + H+ | cytosol | 2.3.1.1 | WP_054701623.1 | -
ACGK: Acetylglutamate kinase | N-Acetyl-L-glutamate + ATP → N-Acetyl-L-glutamyl 5-phosphate + ADP | cytosol | 2.7.2.8 | - | -
AGPR: N-acetyl-g-glutamyl-phosphate reductase | N-Acetyl-L-glutamate 5-semialdehyde + NADP+ + Phosphate ⇌ N-Acetyl-L-glutamyl 5-phosphate + H+ + NADPH | cytosol | 1.2.1.38 | WP_054696154.1 | -
ACOTA: Acetylornithine transaminase | N2-Acetyl-L-ornithine + 2-Oxoglutarate ⇌ N-Acetyl-L-glutamate 5-semialdehyde + L-Glutamate | cytosol | 2.6.1.11 | WP_054692368.1 or WP_054699275.1 | -
UNK3: 2-keto-4-methylthiobutyrate transamination | L-Glutamate + 2-keto-4-methylthiobutyrate → 2-Oxoglutarate + L-Methionine | cytosol | 2.6.1.5, 2.6.1.57 | WP_054696215.1 | -
ABTA: 4-aminobutyrate transaminase | 4-Aminobutanoate + 2-Oxoglutarate → L-Glutamate + Succinic semialdehyde | cytosol | 2.6.1.19 | WP_054695038.1 | -
PTRCTA: Putrescine Transaminase | 2-Oxoglutarate + Putrescine → 4-Aminobutanal + L-Glutamate | cytosol | 2.6.1.82 | WP_054695015.1 | -
ABUTD: Aminobutyraldehyde dehydrogenase | 4-Aminobutanal + H2O + NAD+ → 4-Aminobutanoate + 2 H+ + NADH | cytosol | 1.2.1.3 | WP_054697953.1 | -
ADMDC: Adenosylmethionine decarboxylase | S-Adenosyl-L-methionine + H+ → S-Adenosylmethioninamine + CO2 | cytosol | 4.1.1.50 | WP_054699831.1 | -
SPMS: Spermidine synthase | S-Adenosylmethioninamine + Putrescine → 5-Methylthioadenosine + H+ + Spermidine | cytosol | 2.5.1.16 | WP_083456420.1 | -
MTAN: Methylthioadenosine nucleosidase | 5-Methylthioadenosine + H2O → 5-Methylthio-D-ribose + Adenine | cytosol | 3.2.2.9 | WP_054691265.1 | -
MTRK: 5-methylthioribose kinase | 5-Methylthio-D-ribose + ATP → ADP + H+ + 5-Methylthio-5-deoxy-D-ribose 1-phosphate | cytosol | 2.7.1.100 | - | -
MTRI: 5-methylthioribose-1-phosphate isomerase | 5-Methylthio-5-deoxy-D-ribose 1-phosphate ⇌ 5-Methylthio-5-deoxy-D-ribulose 1-phosphate | cytosol | 5.3.1.23 | WP_054690352.1 | -
MDRPD: 5-Methylthio-5-deoxy-D-ribulose 1-phosphate dehydratase | 5-Methylthio-5-deoxy-D-ribulose 1-phosphate → H2O + 2,3-diketo-5-methylthio-1-phosphopentane | cytosol | 4.2.1.109 | - | -
DKMPPD2: 2 3 diketo 5 methylthio 1 phosphopentane degradation reaction | 3 H2O + 2,3-diketo-5-methylthio-1-phosphopentane → Formate + 6 H+ + Phosphate + 2-keto-4-methylthiobutyrate | cytosol | - | - | -
AMPTASEPG: Aminopeptidase (pro-gly) | H2O + L-Prolinylglycine → Glycine + L-Proline | cytosol | - | WP_054698628.1 or WP_083456446.1 | -
PROD2: Proline dehydrogenase | FAD + L-Proline → 1-Pyrroline-5-carboxylate + FADH2 + H+ | cytosol | 1.5.99.8 | WP_054693611.1 | -
ARGSS: Argininosuccinate synthase | L-Aspartate + ATP + L-Citrulline → AMP + N(omega)-(L-Arginino)succinate + H+ + Diphosphate | cytosol | 6.3.4.5 | WP_054699273.1 | -
ARGSL: Argininosuccinate lyase | N(omega)-(L-Arginino)succinate ⇌ L-Arginine + Fumarate | cytosol | 4.3.2.1 | - | -
ARGDC: Arginine decarboxylase | L-Arginine + H+ → Agmatine + CO2 | cytosol | 4.1.1.19 | - | -
AGMT: Agmatinase | Agmatine + H2O → Putrescine + Urea | cytosol | 3.5.3.11 | WP_083456150.1 | -
CBPS: Carbamoyl-phosphate synthase (glutamine-hydrolysing) | 2 ATP + L-Glutamine + H2O + Bicarbonate → 2 ADP + Carbamoyl phosphate + L-Glutamate + 2 H+ + Phosphate | cytosol | 6.3.5.5 | (WP_054695502.1 and WP_054695505.1) or (WP_054695502.1 and WP_083456474.1) | -